Lipoprotein biosynthesis (signal peptide cleavage) in Enterovirga rhinocerotis

Class: Protein modification. Proteins placed by automatic annotation (unreviewed entries).

Other members. Genes: lspA (EV668_3881, A0A4R7BVI3)
